Tricarboxylic acid cycle in Salinisphaera hydrothermalis C41B8

Class: Carbohydrate metabolism. Proteins placed by automatic annotation (unreviewed entries).

Sub-pathway: isocitrate from oxaloacetate
Step 1 of 2: citrate synthase (unknown stereospecificity) (EC 2.3.3.16); citrate (Si)-synthase (EC 2.3.3.1). Genes: C41B8_00745 (A0A084IR98)
  oxaloacetate + acetyl-CoA + H2O = citrate + CoA + H(+) [RHEA:16845]
Step 1 of 2: citrate synthase (unknown stereospecificity) (EC 2.3.3.16); citrate (Si)-synthase (EC 2.3.3.1); 2-methylcitrate synthase (EC 2.3.3.5). Genes: C41B8_08315 (A0A084IM71)
  oxaloacetate + acetyl-CoA + H2O = citrate + CoA + H(+) [RHEA:16845]
  propanoyl-CoA + oxaloacetate + H2O = (2S,3S)-2-methylcitrate + CoA + H(+) [RHEA:23780]
Step 2 of 2: aconitate hydratase (EC 4.2.1.3). Genes: C41B8_02437 (A0A084IQG7)
  citrate = D-threo-isocitrate [RHEA:10336]

Sub-pathway: succinate from succinyl-CoA (ligase route)
Step 1 of 1: succinate--CoA ligase (ADP-forming) (EC 6.2.1.5); succinate--CoA ligase (GDP-forming) (EC 6.2.1.4). Genes: sucD (C41B8_04516, A0A084IP31), sucC (C41B8_04521, A0A084IP32)
  succinate + ATP + CoA = succinyl-CoA + ADP + phosphate [RHEA:17661]
  GTP + succinate + CoA = succinyl-CoA + GDP + phosphate [RHEA:22120]

Sub-pathway: fumarate from succinate (eukaryal route)
Step 1 of 1: succinate dehydrogenase (EC 1.3.5.1). Genes: sdhA (C41B8_09010, A0A084ILX9)
  a quinone + succinate = fumarate + a quinol [RHEA:40523]

Sub-pathway: (S)-malate from fumarate
Step 1 of 1: fumarate hydratase (EC 4.2.1.2). Genes: fumC (C41B8_11825, A0A084IJW9)
  (S)-malate = fumarate + H2O [RHEA:12460]

Not placed at a step:
Other members. Genes: C41B8_09005 (A0A084ILX8)
